One subsystem of EMBL GEMs Riemerella anatipestifer ATCC 11845 DSM 15868, a genome-scale metabolic model of Riemerella anatipestifer ATCC 11845 DSM 15868: 6 reactions and 1 gene.
The model file names no subsystems; reactions are grouped by the subsystem or pathway that their identifiers have in BiGG, VMH, KEGG or MetaCyc, so a group may be only a fragment of its pathway.

1. Benzyl alcohol dehydrogenase, EC 1.1.1.90
   NAD+ + Benzyl alcohol <=> H+ + NADH + Benzaldehyde  (cytosol)

2. Benzaldehyde dehydrogenase, EC 1.2.1.29
   H2O + NAD+ + Benzaldehyde => 2 H+ + NADH + Benzoate  (cytosol)

3. Succinyl:benzoate CoA transferase
   4 H+ + Succinyl-CoA + Benzoate <=> Succinate + Benzoyl-CoA  (cytosol)
   Genes: RIEAN_RS07870 [WP_004919774_1]

4. Succinyl:4-hydroxybenzoate CoA transferase
   4-Hydroxybenzoate + Succinyl-CoA <=> Succinate + 4 hydroxybenoyl CoA  (cytosol)
   Genes: RIEAN_RS07870 [WP_004919774_1]

5. 4-hydroxybenzoylCoA reducatse
   6 H+ + 4 hydroxybenoyl CoA + Ferredoxin (reduced form 4:2) => H2O + Benzoyl-CoA + Ferredoxin (oxidized form 4:2)  (cytosol)

6. P-cresol methylhydroxylase / 4-hydroxybenzyl alcohol dehydrogenase(membrane bound, enzyme)
   Menaquinone 8 [cytosol] + 4-Hydroxy-benzyl alcohol [periplasm] => Menaquinol 8 [cytosol] + 4-Hydroxybenzaldehyde [periplasm]

Subsystem: Aromatic Compound degradation